Organism: Petunia axillaris
Source: MapMan bin assignment (PLAZA 5.0)

Component POLD1 (1):
Peaxi162Scf00153g00816

Component POLD2 (1):
Peaxi162Scf00258g00730

Component POLD3 (1):
Peaxi162Scf00692g00318

Component POLD4 (2):
Peaxi162Scf00047g01229, Peaxi162Scf00536g00089

MapMan bin: Cell cycle organisation > DNA replication > elongation > DNA polymerase delta complex
Identifier: 13.2.3.2
Parent bin: Cell cycle organisation > DNA replication > elongation
Child terms with annotated genes: Cell cycle organisation > DNA replication > elongation > DNA polymerase delta complex > component POLD1 (1); Cell cycle organisation > DNA replication > elongation > DNA polymerase delta complex > component POLD2 (1); Cell cycle organisation > DNA replication > elongation > DNA polymerase delta complex > component POLD3 (1); Cell cycle organisation > DNA replication > elongation > DNA polymerase delta complex > component POLD4 (2)
